Organism: Streptacidiphilus P02-A3a, genome GCF_014084105.1 (Actinomycetota); 11 of 12 orthologous groups of one pathway present.

- MetL1, Aspartate kinase (COG0527; EC 2.7.2.4): GXP74_RS01820 (WP_182449658.1, 422 aa)
- Asd, Aspartate-semialdehyde dehydrogenase (COG0136; EC 1.2.1.11): GXP74_RS00370 (WP_182449417.1, 347 aa)
- DapA, 4-hydroxy-tetrahydrodipicolinate synthase (COG0329; EC 4.3.3.7): GXP74_RS00980 (WP_182449517.1, 307 aa), GXP74_RS18585 (WP_225448633.1, 287 aa), GXP74_RS19885 (WP_182452799.1, 305 aa), GXP74_RS26325 (WP_182453713.1, 307 aa), GXP74_RS32115 (WP_182454775.1, 294 aa), GXP74_RS32415 (WP_182454825.1, 299 aa)
- DapB, 4-hydroxy-tetrahydrodipicolinate reductase (COG0289; EC 1.17.1.8): GXP74_RS27890 (WP_182453997.1, 241 aa), GXP74_RS32435 (WP_182454829.1, 258 aa)
- DapD, Tetrahydrodipicolinate N-succinyltransferase (COG2171; EC 2.3.1.117): GXP74_RS31430 (WP_225448330.1, 338 aa)
- AbgB, N-acetyldiaminopimelate deacetylase (COG1473; EC 3.5.1.47): GXP74_RS08155 (WP_182450722.1, 402 aa), GXP74_RS08170 (WP_182450725.1, 400 aa), GXP74_RS16850 (WP_182452291.1, 437 aa), GXP74_RS23780 (WP_225448138.1, 411 aa), GXP74_RS28060 (WP_225448251.1, 385 aa), GXP74_RS34565 (WP_225448731.1, 393 aa)
- DapF, Diaminopimelate epimerase (COG0253; EC 5.1.1.7): GXP74_RS32190 (WP_182456784.1, 292 aa)
- LysA, Diaminopimelate decarboxylase (COG0019; EC 4.1.1.20): GXP74_RS17580 (WP_225448010.1, 418 aa), GXP74_RS33570 (WP_182455017.1, 392 aa), GXP74_RS34025 (WP_182455095.1, 467 aa), GXP74_RS38975 (WP_225448756.1, 432 aa)
- ARO8, 2-aminoadipate aminotransferase (COG1167; EC 2.6.1.39): GXP74_RS03210 (WP_225447687.1, 453 aa), GXP74_RS03215 (WP_182449890.1, 488 aa), GXP74_RS22620 (WP_225448118.1, 405 aa), GXP74_RS22760 (WP_182453093.1, 488 aa), GXP74_RS24180 (WP_182453345.1, 459 aa), GXP74_RS26060 (WP_225448198.1, 441 aa), GXP74_RS30050 (WP_182454363.1, 483 aa), GXP74_RS36900 (WP_182455552.1, 479 aa)
- LysX, LysW-2-aminoadipate ligase (COG0189; EC 6.3.2.43): GXP74_RS08615 (WP_182450802.1, 321 aa), GXP74_RS23460 (WP_182456589.1, 271 aa), GXP74_RS40280 (WP_225447891.1, 170 aa), GXP74_RS40285 (WP_225447892.1, 98 aa)
- Saccharopine reductase, EC 1.5.1.10 (COG1748): GXP74_RS23720 (WP_182453263.1, 409 aa)
Not found in this genome: Lys2b (COG3320)

Pathway or system: Lysine biosynthesis.
